L-cysteine biosynthesis in Micromonospora sediminicola

Class: Amino-acid biosynthesis. Proteins placed by automatic annotation (unreviewed entries).

Sub-pathway: L-cysteine from L-homocysteine and L-serine
Step 1 of 2: cystathionine beta-synthase (EC 4.2.1.22). Genes: GA0070622_5821 (A0A1A9BI11)
  L-homocysteine + L-serine = L,L-cystathionine + H2O [RHEA:10112]
